MapMan bin: RNA processing > pre-mRNA splicing > U12-type-intron-specific minor spliceosome > U11/U12 small nuclear ribonucleoprotein particle (snRNP) > protein factor (U11/U12-20K)
Species: Glycine max
Database: MapMan bin assignment (PLAZA 5.0)
Identifier: 16.2.4.2.1
Parent bin: RNA processing > pre-mRNA splicing > U12-type-intron-specific minor spliceosome > U11/U12 small nuclear ribonucleoprotein particle (snRNP)

Genes assigned to this bin (2):
- Glyma.20G093702
- LOC100527203 (putative U1 zinc finger protein)
